A KEGG organism pathway
Organism: Chryseobacterium wangxinyae (Prokaryotes > Bacteria > Bacteroidota > Chryseobacterium)
Projected from a reference pathway through KEGG orthologs, so not all of it need apply to this organism.
Only part of this genome's gene assignments is listed here.

Reaction sequence 1 (genes listed for only part of it):
Step 1: L-Methionine => S-Adenosyl-L-methionine. Orthophosphate + Diphosphate + S-Adenosyl-L-methionine <=> ATP + L-Methionine + H2O (R00177, EC 2.5.1.6). Catalysed by S-adenosylmethionine synthetase: metK (PGH12_11575).
Step 2: S-Adenosyl-L-methionine => S-Adenosyl-L-homocysteine. Reaction R04858.
Step 3: S-Adenosyl-L-homocysteine => L-Homocysteine. S-Adenosyl-L-homocysteine + H2O <=> Adenosine + L-Homocysteine (R00192, EC 3.13.2.1). Catalysed by adenosylhomocysteinase: ahcY (PGH12_17525).
Step 4: L-Serine + L-Homocysteine => L-Cystathionine. Reaction R01290.

Name of this pathway: Cysteine and methionine metabolism - Chryseobacterium wangxinyae
KEGG pathway cwg00270
Class: Metabolism > Amino acid metabolism

Cysteine and methionine are sulfur-containing amino acids. Cysteine is synthesized from serine through different pathways in different organism groups. In bacteria and plants, cysteine is converted from serine (via acetylserine) by transfer of hydrogen sulfide. In animals, methionine-derived homocysteine is used as sulfur source and its condensation product with serine (cystathionine) is converted to cysteine. Cysteine is metabolized to pyruvate in multiple routes. Methionine is an essential amino acid, which animals cannot synthesize. In bacteria and plants, methionine is synthesized from aspartate. S-Adenosylmethionine (SAM), synthesized from methionine and ATP, is a methyl group donor in many important transfer reactions including DNA methylation for regulation of gene expression. SAM may also be used to regenerate methionine in the methionine salvage pathway.
